Amino acids and related molecules in Geodermatophilus taihuensis DSM 45962
Subsystem of EMBL GEMs Geodermatophilus taihuensis DSM 45962, a genome-scale metabolic model of Geodermatophilus taihuensis DSM 45962. It holds 4 reactions and 3 genes.
The model file names no subsystems; reactions are grouped by the subsystem or pathway that their identifiers have in BiGG, VMH, KEGG or MetaCyc, so a group may be only a fragment of its pathway.

reaction | equation | compartment | EC | gene rule | PMID
Dihydroxy acid dehydratase  2 3 dihydroxy 3 methylpentanoate | (R)-2,3-Dihydroxy-3-methylpentanoate => H2O + R 2 Oxo 3 methylpentanoate | cytosol | - | - | -
Isoleucine dehydrogenase | H2O + L-Isoleucine + NAD+ <=> H+ + NADH + Ammonium + R 2 Oxo 3 methylpentanoate | cytosol | 1.4.1.20, 1.4.1.9 | WP_091554853.1 | -
Gamma glutamyltransferase | Reduced glutathione + H2O <=> Cys-Gly + L-Glutamate | extracellular space | 3.4.19, 3.4.19.13 | WP_091553323.1 | -
Tryptophanase  L cysteine | L-Cysteine + H2O => H+ + Hydrogen sulfide + Ammonium + Pyruvate | cytosol | 4.4.1.1, 4.4.1.28, 4.4.1.8 | WP_091555889.1 | -

Genes: WP_091553323.1, WP_091554853.1, WP_091555889.1